# RNA biosynthesis > organelle machinery > transcriptional regulation

Organism: Petunia axillaris
Source: MapMan bin assignment (PLAZA 5.0)

RNA biosynthesis > organelle machinery > transcriptional regulation > basal transcription factor (Sigma) (9):
Peaxi162Scf00123g01728 Peaxi162Scf00245g00416 Peaxi162Scf00516g00423 Peaxi162Scf00694g00316 Peaxi162Scf00815g00348 Peaxi162Scf00815g00359 Peaxi162Scf00840g00420 Peaxi162Scf00904g00132 Peaxi162Scf00907g00024

RNA biosynthesis > organelle machinery > transcriptional regulation > transcription factor (mTERF) (38):
Peaxi162Scf00016g00735, Peaxi162Scf00029g00012, Peaxi162Scf00036g02012, Peaxi162Scf00038g00131, Peaxi162Scf00038g02615, Peaxi162Scf00069g00211, Peaxi162Scf00078g00114, Peaxi162Scf00154g00026, Peaxi162Scf00154g00131, Peaxi162Scf00154g00132, Peaxi162Scf00154g00133, Peaxi162Scf00154g00227, Peaxi162Scf00154g00229, Peaxi162Scf00222g00059, Peaxi162Scf00251g00117, Peaxi162Scf00258g00021, Peaxi162Scf00267g01220, Peaxi162Scf00267g01227, Peaxi162Scf00267g01228, Peaxi162Scf00292g00042, Peaxi162Scf00300g00834, Peaxi162Scf00310g00614, Peaxi162Scf00392g00028, Peaxi162Scf00405g00171, Peaxi162Scf00420g00442,
Peaxi162Scf00465g00085, Peaxi162Scf00476g00615, Peaxi162Scf00535g00737, Peaxi162Scf00643g00011, Peaxi162Scf00756g00002, Peaxi162Scf00756g00005, Peaxi162Scf00756g00015, Peaxi162Scf00756g00017, Peaxi162Scf00756g00018, Peaxi162Scf00764g00005, Peaxi162Scf00764g00006, Peaxi162Scf00901g00035, Peaxi162Scf00955g00214

Identifier: 15.6.2
Parent bin: RNA biosynthesis > organelle machinery
Child terms with annotated genes: RNA biosynthesis > organelle machinery > transcriptional regulation > basal transcription factor (Sigma) (9); RNA biosynthesis > organelle machinery > transcriptional regulation > transcription factor (mTERF) (38)
